Organism: Tilletia indica. Proteins placed by automatic annotation (unreviewed entries).

Member: UDP-N-acetylglucosamine--dolichyl-phosphate N-acetylglucosaminephosphotransferase (EC 2.7.8.15). Genes: A4X13_0g438 (A0A177TMH9)
  a di-trans,poly-cis-dolichyl phosphate + UDP-N-acetyl-alpha-D-glucosamine = an N-acetyl-alpha-D-glucosaminyl-diphospho-di-trans,poly-cis-dolichol + UMP [RHEA:13289]
Member: dolichyldiphosphatase (EC 3.6.1.43). Genes: A4X13_0g2200 (A0A177TUS3)
  a di-trans,poly-cis-dolichyl diphosphate + H2O = a di-trans,poly-cis-dolichyl phosphate + phosphate + H(+) [RHEA:14385]
Member: dolichyl-phosphate-mannose--protein mannosyltransferase (EC 2.4.1.109). Genes: A4X13_0g6078 (A0A177TVL2)
  a di-trans,poly-cis-dolichyl beta-D-mannosyl phosphate + L-seryl-[protein] = 3-O-(alpha-D-mannosyl)-L-seryl-[protein] + a di-trans,poly-cis-dolichyl phosphate + H(+) [RHEA:17377]
  a di-trans,poly-cis-dolichyl beta-D-mannosyl phosphate + L-threonyl-[protein] = 3-O-(alpha-D-mannosyl)-L-threonyl-[protein] + a di-trans,poly-cis-dolichyl phosphate + H(+) [RHEA:53396]
Member: dolichyl-phosphate beta-D-mannosyltransferase (EC 2.4.1.83). Genes: A4X13_0g3958 (A0A177TWT1)
  a di-trans,poly-cis-dolichyl phosphate + GDP-alpha-D-mannose = a di-trans,poly-cis-dolichyl beta-D-mannosyl phosphate + GDP [RHEA:21184]
Member: dolichyl-diphosphooligosaccharide--protein glycotransferase (EC 2.4.99.18). Genes: A4X13_0g7280 (A0A177TNN4)
  a di-trans,poly-cis-dolichyl diphosphooligosaccharide + L-asparaginyl-[protein] = N(4)-(oligosaccharide-(1->4)-N-acetyl-beta-D-glucosaminyl-(1->4)-N-acetyl-beta-D-glucosaminyl)-L-asparaginyl-[protein] + a di-trans,poly-cis-dolichyl diphosphate + H(+) [RHEA:22980]
Member: GDP-Man:Man3GlcNAc2-PP-dolichol alpha-1,2-mannosyltransferase (EC 2.4.1.131). Genes: A4X13_0g3371 (A0A177TED4)
  an alpha-D-Man-(1->3)-[alpha-D-Man-(1->6)]-beta-D-Man-(1->4)-beta-D-GlcNAc-(1->4)-alpha-D-GlcNAc-diphospho-di-trans,poly-cis-dolichol + 2 GDP-alpha-D-mannose = an alpha-D-Man-(1->2)-alpha-D-Man-(1->2)-alpha-D-Man-(1->3)-[alpha-D-Man-(1->6)]-beta-D-Man-(1->4)-beta-D-GlcNAc-(1->4)-alpha-D-GlcNAc-diphospho-di-trans,poly-cis-dolichol + 2 GDP + 2 H(+) [RHEA:29523]
Member: dolichyl-P-Man:Man5GlcNAc2-PP-dolichol alpha-1,3-mannosyltransferase (EC 2.4.1.258). Genes: A4X13_0g2277 (A0A177TIM3)
  an alpha-D-Man-(1->2)-alpha-D-Man-(1->2)-alpha-D-Man-(1->3)-[alpha-D-Man-(1->6)]-beta-D-Man-(1->4)-beta-D-GlcNAc-(1->4)-alpha-D-GlcNAc-diphospho-di-trans,poly-cis-dolichol + a di-trans,poly-cis-dolichyl beta-D-mannosyl phosphate = an alpha-D-Man-(1->2)-alpha-D-Man-(1->2)-alpha-D-Man-(1->3)-[alpha-D-Man-(1->3)-alpha-D-Man-(1->6)]-beta-D-Man-(1->4)-beta-D-GlcNAc-(1->4)-alpha-D-GlcNAc-diphospho-di-trans,poly-cis-dolichol + a di-trans,poly-cis-dolichyl phosphate + H(+) [RHEA:29527]
Member: dolichyl-P-Man:Man7GlcNAc2-PP-dolichol alpha-1,6-mannosyltransferase (EC 2.4.1.260). Genes: A4X13_0g8040 (A0A177TSA6)
  an alpha-D-Man-(1->2)-alpha-D-Man-(1->2)-alpha-D-Man-(1->3)-[alpha-D-Man-(1->2)-alpha-D-Man-(1->3)-alpha-D-Man-(1->6)]-beta-D-Man-(1->4)-beta-D-GlcNAc-(1->4)-alpha-D-GlcNAc-diphospho-di-trans,poly-cis-dolichol + a di-trans,poly-cis-dolichyl beta-D-mannosyl phosphate = an alpha-D-Man-(1->2)-alpha-D-Man-(1->2)-alpha-D-Man-(1->3)-[alpha-D-Man-(1->2)-alpha-D-Man-(1->3)-[alpha-D-Man-(1->6)]-alpha-D-Man-(1->6)]-beta-D-Man-(1->4)-beta-D-GlcNAc-(1->4)-alpha-D-GlcNAc-diphospho-di-trans,poly-cis-dolichol + a di-trans,poly-cis-dolichyl phosphate + H(+) [RHEA:29535]
Member: dolichyl-P-Glc:Glc1Man9GlcNAc2-PP-dolichol alpha-1,3-glucosyltransferase (EC 2.4.1.265). Genes: A4X13_0g2362 (A0A177TKJ2)
  an alpha-D-Glc-(1->3)-alpha-D-Man-(1->2)-alpha-D-Man-(1->2)-alpha-D-Man-(1->3)-[alpha-D-Man-(1->2)-alpha-D-Man-(1->3)-[alpha-D-Man-(1->2)-alpha-D-Man-(1->6)]-alpha-D-Man-(1->6)]-beta-D-Man-(1->4)-beta-D-GlcNAc-(1->4)-alpha-D-GlcNAc-diphospho-di-trans,poly-cis-dolichol + a di-trans,poly-cis-dolichyl beta-D-glucosyl phosphate = an alpha-D-Glc-(1->3)-alpha-D-Glc-(1->3)-alpha-D-Man-(1->2)-alpha-D-Man-(1->2)-alpha-D-Man-(1->3)-[alpha-D-Man-(1->2)-alpha-D-Man-(1->3)-[alpha-D-Man-(1->2)-alpha-D-Man-(1->6)]-alpha-D-Man-(1->6)]-beta-D-Man-(1->4)-beta-D-GlcNAc-(1->4)-alpha-D-GlcNAc-diphospho-di-trans,poly-cis-dolichol + a di-trans,poly-cis-dolichyl phosphate + H(+) [RHEA:31307]
Member: ditrans,polycis-polyprenyl diphosphate synthase [(2E,6E)-farnesyl diphosphate specific] (EC 2.5.1.87). Genes: A4X13_0g1796 (A0A177TNL3)
  n isopentenyl diphosphate + (2E,6E)-farnesyl diphosphate = a di-trans,poly-cis-polyprenyl diphosphate + n diphosphate [RHEA:53008]
Member: dolichyl-phosphate-mannose--protein mannosyltransferase (EC 2.4.1.109). Genes: A4X13_0g7531 (A0A177T3K7)
  a di-trans,poly-cis-dolichyl beta-D-mannosyl phosphate + L-threonyl-[protein] = 3-O-(alpha-D-mannosyl)-L-threonyl-[protein] + a di-trans,poly-cis-dolichyl phosphate + H(+) [RHEA:53396]
  a di-trans,poly-cis-dolichyl beta-D-mannosyl phosphate + L-seryl-[protein] = 3-O-(alpha-D-mannosyl)-L-seryl-[protein] + a di-trans,poly-cis-dolichyl phosphate + H(+) [RHEA:17377]
Other members. Genes: A4X13_0g2132 (A0A177T9Y4), A4X13_0g2925 (A0A177TC48), A4X13_0g5909 (A0A177TFC6), A4X13_0g1442 (A0A177TN44), A4X13_0g3940 (A0A177TN66), A4X13_0g4703 (A0A177TN82), A4X13_0g1367 (A0A177TUR8), A4X13_0g1361 (A0A177TUZ4)

Pathway: protein glycosylation (protein modification) in Tilletia indica.
